Alpha-ribazole biosynthesis in Nakamurella multipartita DSM 44233

Class: Nucleoside biosynthesis. Proteins placed by automatic annotation (unreviewed entries).

Sub-pathway: alpha-ribazole from 5,6-dimethylbenzimidazole
Step 1 of 2: nicotinate-nucleotide--dimethylbenzimidazole phosphoribosyltransferase (EC 2.4.2.21). Genes: cobT (Namu_0165, C8XJ11)
  5,6-dimethylbenzimidazole + nicotinate beta-D-ribonucleotide = alpha-ribazole 5'-phosphate + nicotinate + H(+) [RHEA:11196]
